Organism: Allium sativum
Source: MapMan bin assignment (PLAZA 5.0)

Component (2):
Asa1G01076, Asa5G03304

Component CDC5/MAC1 (1):
Asa6G02837

Component PRL1/MAC2 (1):
Asa6G02288

Component MAC3 (1):
Asa7G01683

MapMan bin: RNA processing > pre-mRNA splicing > spliceosome-associated non-snRNP MOS4-associated complex (MAC) > core components
Identifier: 16.2.5.1
Parent bin: RNA processing > pre-mRNA splicing > spliceosome-associated non-snRNP MOS4-associated complex (MAC)
Child terms with annotated genes: RNA processing > pre-mRNA splicing > spliceosome-associated non-snRNP MOS4-associated complex (MAC) > core components > component MOS4 (2); RNA processing > pre-mRNA splicing > spliceosome-associated non-snRNP MOS4-associated complex (MAC) > core components > component CDC5/MAC1 (1); RNA processing > pre-mRNA splicing > spliceosome-associated non-snRNP MOS4-associated complex (MAC) > core components > component PRL1/MAC2 (1); RNA processing > pre-mRNA splicing > spliceosome-associated non-snRNP MOS4-associated complex (MAC) > core components > component MAC3 (1)
